Organism: Nocardia speluncae. Proteins placed by automatic annotation (unreviewed entries).

Member: tRNA (guanine(46)-N(7))-methyltransferase (EC 2.1.1.33). Genes: trmB (HGA13_32010, A0A846XMV0)
  guanosine(46) in tRNA + S-adenosyl-L-methionine = N(7)-methylguanosine(46) in tRNA + S-adenosyl-L-homocysteine [RHEA:42708]

Pathway: N(7)-methylguanine-tRNA biosynthesis (trna modification) in Nocardia speluncae.
